# Oxidative phosphorylation - Streptococcus merionis
KEGG pathway smen00190
Organism: Streptococcus merionis (Prokaryotes > Bacteria > Bacilli > Streptococcus)
Derived from the reference map by orthology, which does not show that the pathway is active here.
Class: Metabolism > Energy metabolism

Genes:
atpA (SAMEA4412692_1304): F0F1 ATP synthase subunit alpha [K02111; EC 7.1.2.2, 7.2.2.1]
atpD (SAMEA4412692_1302): F0F1 ATP synthase subunit beta [K02112; EC 7.1.2.2, 7.2.2.1]
atpG (SAMEA4412692_1303): F0F1 ATP synthase subunit gamma [K02115]
atpH (SAMEA4412692_1305): F0F1 ATP synthase subunit delta [K02113]
atpC (SAMEA4412692_1301): F0F1 ATP synthase subunit epsilon [K02114]
atpB (SAMEA4412692_1307): ATP synthase subunit A [K02108]
atpF (SAMEA4412692_1306): proton-translocating ATPase, F0 sector, subunit b [K02109]
atpE (SAMEA4412692_1308): F0F1 ATP synthase subunit C [K02110]
ntpA (SAMEA4412692_0590): V-type ATP synthase subunit A [K02117; EC 7.1.2.2, 7.2.2.1]
ntpB (SAMEA4412692_0591): V-type ATP synthase subunit B [K02118]
ntpC (SAMEA4412692_0588): ATP synthase (C/AC39) subunit [K02119]
ntpD (SAMEA4412692_0592): V-type H+-transporting ATPase subunit D [K02120]
SAMEA4412692_0587: v-type sodium ATP synthase, chain E [K02121]
ntpF (SAMEA4412692_0589): V-type H+-transporting ATPase subunit F [K02122]
SAMEA4412692_0584: V-type ATP synthase subunit G [K02107]
ntpI (SAMEA4412692_0585): V-type H+-transporting ATPase subunit I [K02123]
ntpK (SAMEA4412692_0586): V-type H+-ATPase, subunit K [K02124]
SAMEA4412692_0767: inorganic pyrophosphatase [K01507; EC 3.6.1.1]
ppaC (SAMEA4412692_0225): manganese-dependent inorganic pyrophosphatase [K15986; EC 3.6.1.1]
ppk (SAMEA4412692_2115): polyphosphate kinase [K00937; EC 2.7.4.1]

Modules complete in this genome:
F-type ATPase, prokaryotes and chloroplasts (M00157)
V/A-type ATPase, prokaryotes (M00159)
